GMP biosynthesis in Caballeronia terrestris

Class: Purine metabolism. Proteins placed by automatic annotation (unreviewed entries).

Sub-pathway: GMP from XMP (L-Gln route)
Step 1 of 1: GMP synthase (glutamine-hydrolyzing) (EC 6.3.5.2). Genes: guaA (AWB67_01985, A0A158HPV1)
  XMP + L-glutamine + ATP + H2O = GMP + L-glutamate + AMP + diphosphate + 2 H(+) [RHEA:11680]
